RNA biosynthesis > RNA polymerase II-dependent transcription > transcription initiation > TFIIa basal transcription factor heterodimer
Oropetium thomaeum, MapMan bin assignment (PLAZA 5.0)

Identifier: 15.3.3.1
Parent bin: RNA biosynthesis > RNA polymerase II-dependent transcription > transcription initiation
Child terms with annotated genes: RNA biosynthesis > RNA polymerase II-dependent transcription > transcription initiation > TFIIa basal transcription factor heterodimer > large subunit (1); RNA biosynthesis > RNA polymerase II-dependent transcription > transcription initiation > TFIIa basal transcription factor heterodimer > small subunit (3)

RNA biosynthesis > RNA polymerase II-dependent transcription > transcription initiation > TFIIa basal transcription factor heterodimer > large subunit (1):
Ot_Chr2_g15900

RNA biosynthesis > RNA polymerase II-dependent transcription > transcription initiation > TFIIa basal transcription factor heterodimer > small subunit (3):
Ot_Chr1_g04621, Ot_Chr3_g10059, Ot_Chr5_gn36269
